Organism: Occultella aeris. Proteins placed by automatic annotation (unreviewed entries).

Sub-pathway: AMP from IMP
Step 1 of 2: adenylosuccinate synthase (EC 6.3.4.4). Genes: purA (HALOF300_01514, A0A7M4DHB7)
  IMP + L-aspartate + GTP = N(6)-(1,2-dicarboxyethyl)-AMP + GDP + phosphate + 2 H(+) [RHEA:15753]

Pathway: AMP biosynthesis via de novo pathway (purine metabolism) in Occultella aeris.
